Organism: Glaciihabitans INWT7, genome GCF_014217685.1 (Actinomycetota); 2 of 2 orthologous groups of one pathway present.

- AdhE, Succinate-semialdehyde dehydrogenase (COG1012; EC 1.2.1.16): F1C58_RS00165 (WP_185202061.1, 456 aa), F1C58_RS00240 (WP_185202074.1, 501 aa), F1C58_RS01110 (WP_185202221.1, 504 aa), F1C58_RS02080 (WP_185202379.1, 458 aa), F1C58_RS02640 (WP_185202479.1, 495 aa), F1C58_RS03360 (WP_185202606.1, 453 aa), F1C58_RS04490 (WP_185202945.1, 495 aa), F1C58_RS05635 (WP_185203308.1, 478 aa), F1C58_RS05865 (WP_185203383.1, 505 aa), F1C58_RS05870 (WP_185203385.1, 288 aa), F1C58_RS07175 (WP_185203726.1, 463 aa), F1C58_RS08880 (WP_185200779.1, 507 aa), F1C58_RS10040 (WP_185200977.1, 507 aa), F1C58_RS11575 (WP_185201257.1, 586 aa), F1C58_RS11595 (WP_255461081.1, 1131 aa), F1C58_RS12105 (WP_185201346.1, 514 aa)
- PutA, Proline dehydrogenase (COG0506; EC 1.5.5.2): F1C58_RS00550 (WP_185202131.1, 1163 aa), F1C58_RS11595 (WP_255461081.1, 1131 aa)

Pathway or system: Proline degradation.
